Glycerolipid metabolism in Esox lucius (part 1 of 2)

Class: Lipid metabolism. Proteins placed by automatic annotation (unreviewed entries).

Member: diacylglycerol kinase (ATP) (EC 2.7.1.107). Genes: DGKQ (A0A3P8XEH6), DGKE (A0A3P8Y9M1), ENSELUG00000014415.3 (A0A3P8YDM4), DGKD (A0A3P8ZPS5), DGKH (A0A3P9AAI8), DGKI (A0A6Q2Y689), ENSELUG00000024522.3 (A0A6Q2YZQ1)
  a 1,2-diacyl-sn-glycerol + ATP = a 1,2-diacyl-sn-glycero-3-phosphate + ADP + H(+) [RHEA:10272]
  1,2-di-(9Z-octadecenoyl)-sn-glycerol + ATP = 1,2-di-(9Z-octadecenoyl)-sn-glycero-3-phosphate + ADP + H(+) [RHEA:40327]
Member: diacylglycerol kinase (ATP) (EC 2.7.1.107). Genes: ENSELUG00000024522.3 (A0A6Q2WQ61), DGKI (A0A6Q2WVT3)
  a 1,2-diacyl-sn-glycerol + ATP = a 1,2-diacyl-sn-glycero-3-phosphate + ADP + H(+) [RHEA:10272]
  1,2-di-(9Z-octadecenoyl)-sn-glycerol + ATP = 1,2-di-(9Z-octadecenoyl)-sn-glycero-3-phosphate + ADP + H(+) [RHEA:40327]
  1-octadecanoyl-2-(5Z,8Z,11Z,14Z-eicosatetraenoyl)-sn-glycerol + ATP = 1-octadecanoyl-2-(5Z,8Z,11Z,14Z-eicosatetraenoyl)-sn-glycero-3-phosphate + ADP + H(+) [RHEA:40323]
Member: diacylglycerol kinase (ATP) (EC 2.7.1.107). Genes: DGKG (A0A3P8XM39), DGKB (A0A3P8YFU6)
  a 1,2-diacyl-sn-glycerol + ATP = a 1,2-diacyl-sn-glycero-3-phosphate + ADP + H(+) [RHEA:10272]
  1,2-di-(9Z-octadecenoyl)-sn-glycerol + ATP = 1,2-di-(9Z-octadecenoyl)-sn-glycero-3-phosphate + ADP + H(+) [RHEA:40327]
  1-octadecanoyl-2-(5Z,8Z,11Z,14Z-eicosatetraenoyl)-sn-glycerol + ATP = 1-octadecanoyl-2-(5Z,8Z,11Z,14Z-eicosatetraenoyl)-sn-glycero-3-phosphate + ADP + H(+) [RHEA:40323]
  1,2-didecanoyl-sn-glycerol + ATP = 1,2-didecanoyl-sn-glycero-3-phosphate + ADP + H(+) [RHEA:43428]
Member: diacylglycerol kinase (ATP) (EC 2.7.1.107); alkylglycerol kinase (EC 2.7.1.93). Genes: ENSELUG00000022558.3 (A0A6Q2ZD89)
  a 1,2-diacyl-sn-glycerol + ATP = a 1,2-diacyl-sn-glycero-3-phosphate + ADP + H(+) [RHEA:10272]
  1,2-di-(9Z-octadecenoyl)-sn-glycerol + ATP = 1,2-di-(9Z-octadecenoyl)-sn-glycero-3-phosphate + ADP + H(+) [RHEA:40327]
  1-octadecanoyl-2-(5Z,8Z,11Z,14Z-eicosatetraenoyl)-sn-glycerol + ATP = 1-octadecanoyl-2-(5Z,8Z,11Z,14Z-eicosatetraenoyl)-sn-glycero-3-phosphate + ADP + H(+) [RHEA:40323]
  1,2-didecanoyl-sn-glycerol + ATP = 1,2-didecanoyl-sn-glycero-3-phosphate + ADP + H(+) [RHEA:43428]
  a 1-O-alkyl-sn-glycerol + ATP = a 1-O-alkyl-sn-glycero-3-phosphate + ADP + H(+) [RHEA:16937]
  1-O-hexadecyl-sn-glycerol + ATP = 1-O-hexadecyl-sn-glycero-3-phosphate + ADP + H(+) [RHEA:41672]
  1-O-hexadecyl-2-acetyl-sn-glycerol + ATP = 1-O-hexadecyl-2-acetyl-sn-glycero-3-phosphate + ADP + H(+) [RHEA:41676]
  1-O-alkyl-2-acyl-sn-glycerol + ATP = 1-O-alkyl-2-acyl-sn-glycero-3-phosphate + ADP + H(+) [RHEA:44072]
  1-O-hexadecyl-2-(5Z,8Z,11Z,14Z-eicosatetraenoyl)-sn-glycerol + ATP = 1-O-hexadecyl-2-(5Z,8Z,11Z,14Z-eicosatetraenoyl)-sn-glycero-3-phosphate + ADP + H(+) [RHEA:40403]
  1-hexadecanoyl-2-(9Z-octadecenoyl)-sn-glycerol + ATP = 1-hexadecanoyl-2-(9Z-octadecenoyl)-sn-glycero-3-phosphate + ADP + H(+) [RHEA:43416]
  1-O-hexadecyl-2-(9Z-octadecenoyl)-sn-glycerol + ATP = 1-O-hexadecyl-2-(9Z-octadecenoyl)-sn-glycero-3-phosphate + ADP + H(+) [RHEA:40407]
  1-hexadecanoyl-2-(5Z,8Z,11Z,14Z-eicosatetraenoyl)-sn-glycerol + ATP = 1-hexadecanoyl-2-(5Z,8Z,11Z,14Z-eicosatetraenoyl)-sn-glycero-3-phosphate + ADP + H(+) [RHEA:40335]
  1,2-di-(5Z,8Z,11Z,14Z)-eicosatetraenoyl-sn-glycerol + ATP = 1,2-di-(5Z,8Z,11Z,14Z)-eicosatetraenoyl-sn-glycero-3-phosphate + ADP + H(+) [RHEA:40351]
  1-eicosanoyl-2-(5Z,8Z,11Z,14Z)-eicosatetraenoyl-sn-glycerol + ATP = 1-eicosanoyl-2-(5Z,8Z,11Z,14Z)-eicosatetraenoyl-sn-glycero-3-phosphate + ADP + H(+) [RHEA:40331]
  1-octadecanoyl-2-(9Z-octadecenoyl)-sn-glycerol + ATP = 1-octadecanoyl-2-(9Z-octadecenoyl)-sn-glycero-3-phosphate + ADP + H(+) [RHEA:43424]
  1,2-ditetradecanoyl-sn-glycerol + ATP = 1,2-ditetradecanoyl-sn-glycero-3-phosphate + ADP + H(+) [RHEA:43444]
  1-(9Z-octadecenoyl)-2-hexadecanoyl-sn-glycerol + ATP = 1-(9Z)-octadecenoyl-2-hexadecanoyl-sn-glycero-3-phosphate + ADP + H(+) [RHEA:43420]
  1-octadecanoyl-2-(4Z,7Z,10Z,13Z,16Z,19Z-docosahexaenoyl)-sn-glycerol + ATP = 1-octadecanoyl-2-(4Z,7Z,10Z,13Z,16Z,19Z-docosahexaenoyl)-sn-glycero-3-phosphate + ADP + H(+) [RHEA:40359]
Member: diacylglycerol kinase (ATP) (EC 2.7.1.107); alkylglycerol kinase (EC 2.7.1.93). Genes: ENSELUG00000024522.3 (A0A3P9AQH9)
  a 1,2-diacyl-sn-glycerol + ATP = a 1,2-diacyl-sn-glycero-3-phosphate + ADP + H(+) [RHEA:10272]
  1,2-di-(9Z-octadecenoyl)-sn-glycerol + ATP = 1,2-di-(9Z-octadecenoyl)-sn-glycero-3-phosphate + ADP + H(+) [RHEA:40327]
  1-octadecanoyl-2-(5Z,8Z,11Z,14Z-eicosatetraenoyl)-sn-glycerol + ATP = 1-octadecanoyl-2-(5Z,8Z,11Z,14Z-eicosatetraenoyl)-sn-glycero-3-phosphate + ADP + H(+) [RHEA:40323]
  1,2-didecanoyl-sn-glycerol + ATP = 1,2-didecanoyl-sn-glycero-3-phosphate + ADP + H(+) [RHEA:43428]
  a 1-O-alkyl-sn-glycerol + ATP = a 1-O-alkyl-sn-glycero-3-phosphate + ADP + H(+) [RHEA:16937]
  1-O-alkyl-2-acyl-sn-glycerol + ATP = 1-O-alkyl-2-acyl-sn-glycero-3-phosphate + ADP + H(+) [RHEA:44072]
  1-O-hexadecyl-2-acetyl-sn-glycerol + ATP = 1-O-hexadecyl-2-acetyl-sn-glycero-3-phosphate + ADP + H(+) [RHEA:41676]
  1-O-hexadecyl-sn-glycerol + ATP = 1-O-hexadecyl-sn-glycero-3-phosphate + ADP + H(+) [RHEA:41672]
  1-O-hexadecyl-2-(5Z,8Z,11Z,14Z-eicosatetraenoyl)-sn-glycerol + ATP = 1-O-hexadecyl-2-(5Z,8Z,11Z,14Z-eicosatetraenoyl)-sn-glycero-3-phosphate + ADP + H(+) [RHEA:40403]
  1-hexadecanoyl-2-(9Z-octadecenoyl)-sn-glycerol + ATP = 1-hexadecanoyl-2-(9Z-octadecenoyl)-sn-glycero-3-phosphate + ADP + H(+) [RHEA:43416]
  1-O-hexadecyl-2-(9Z-octadecenoyl)-sn-glycerol + ATP = 1-O-hexadecyl-2-(9Z-octadecenoyl)-sn-glycero-3-phosphate + ADP + H(+) [RHEA:40407]
  1-hexadecanoyl-2-(5Z,8Z,11Z,14Z-eicosatetraenoyl)-sn-glycerol + ATP = 1-hexadecanoyl-2-(5Z,8Z,11Z,14Z-eicosatetraenoyl)-sn-glycero-3-phosphate + ADP + H(+) [RHEA:40335]
  1,2-di-(5Z,8Z,11Z,14Z)-eicosatetraenoyl-sn-glycerol + ATP = 1,2-di-(5Z,8Z,11Z,14Z)-eicosatetraenoyl-sn-glycero-3-phosphate + ADP + H(+) [RHEA:40351]
  1-eicosanoyl-2-(5Z,8Z,11Z,14Z)-eicosatetraenoyl-sn-glycerol + ATP = 1-eicosanoyl-2-(5Z,8Z,11Z,14Z)-eicosatetraenoyl-sn-glycero-3-phosphate + ADP + H(+) [RHEA:40331]
  1-octadecanoyl-2-(9Z-octadecenoyl)-sn-glycerol + ATP = 1-octadecanoyl-2-(9Z-octadecenoyl)-sn-glycero-3-phosphate + ADP + H(+) [RHEA:43424]
  1-(9Z-octadecenoyl)-2-hexadecanoyl-sn-glycerol + ATP = 1-(9Z)-octadecenoyl-2-hexadecanoyl-sn-glycero-3-phosphate + ADP + H(+) [RHEA:43420]
  1-octadecanoyl-2-(4Z,7Z,10Z,13Z,16Z,19Z-docosahexaenoyl)-sn-glycerol + ATP = 1-octadecanoyl-2-(4Z,7Z,10Z,13Z,16Z,19Z-docosahexaenoyl)-sn-glycero-3-phosphate + ADP + H(+) [RHEA:40359]
  1,2-ditetradecanoyl-sn-glycerol + ATP = 1,2-ditetradecanoyl-sn-glycero-3-phosphate + ADP + H(+) [RHEA:43444]
Member: diacylglycerol kinase (ATP) (EC 2.7.1.107); alkylglycerol kinase (EC 2.7.1.93). Genes: ENSELUG00000003323.3 (A0A6Q2ZKX4)
  a 1,2-diacyl-sn-glycerol + ATP = a 1,2-diacyl-sn-glycero-3-phosphate + ADP + H(+) [RHEA:10272]
  1,2-di-(9Z-octadecenoyl)-sn-glycerol + ATP = 1,2-di-(9Z-octadecenoyl)-sn-glycero-3-phosphate + ADP + H(+) [RHEA:40327]
  1-octadecanoyl-2-(5Z,8Z,11Z,14Z-eicosatetraenoyl)-sn-glycerol + ATP = 1-octadecanoyl-2-(5Z,8Z,11Z,14Z-eicosatetraenoyl)-sn-glycero-3-phosphate + ADP + H(+) [RHEA:40323]
  1,2-didecanoyl-sn-glycerol + ATP = 1,2-didecanoyl-sn-glycero-3-phosphate + ADP + H(+) [RHEA:43428]
  a 1-O-alkyl-sn-glycerol + ATP = a 1-O-alkyl-sn-glycero-3-phosphate + ADP + H(+) [RHEA:16937]
  1-O-alkyl-2-acyl-sn-glycerol + ATP = 1-O-alkyl-2-acyl-sn-glycero-3-phosphate + ADP + H(+) [RHEA:44072]
  1-O-hexadecyl-2-acetyl-sn-glycerol + ATP = 1-O-hexadecyl-2-acetyl-sn-glycero-3-phosphate + ADP + H(+) [RHEA:41676]
  1-O-hexadecyl-sn-glycerol + ATP = 1-O-hexadecyl-sn-glycero-3-phosphate + ADP + H(+) [RHEA:41672]
  1-O-hexadecyl-2-(5Z,8Z,11Z,14Z-eicosatetraenoyl)-sn-glycerol + ATP = 1-O-hexadecyl-2-(5Z,8Z,11Z,14Z-eicosatetraenoyl)-sn-glycero-3-phosphate + ADP + H(+) [RHEA:40403]
  1-hexadecanoyl-2-(9Z-octadecenoyl)-sn-glycerol + ATP = 1-hexadecanoyl-2-(9Z-octadecenoyl)-sn-glycero-3-phosphate + ADP + H(+) [RHEA:43416]
  1-O-hexadecyl-2-(9Z-octadecenoyl)-sn-glycerol + ATP = 1-O-hexadecyl-2-(9Z-octadecenoyl)-sn-glycero-3-phosphate + ADP + H(+) [RHEA:40407]
  1,2-dihexadecanoyl-sn-glycerol + ATP = 1,2-dihexadecanoyl-sn-glycero-3-phosphate + ADP + H(+) [RHEA:63324]
  2-(9Z-octadecenoyl)-glycerol + ATP = 2-(9Z-octadecenoyl)-sn-glycero-3-phosphate + ADP + H(+) [RHEA:63328]
Member: diacylglycerol kinase (ATP) (EC 2.7.1.107); alkylglycerol kinase (EC 2.7.1.93). Genes: ENSELUG00000003323.3 (A0A6Q2YJG0)
  a 1,2-diacyl-sn-glycerol + ATP = a 1,2-diacyl-sn-glycero-3-phosphate + ADP + H(+) [RHEA:10272]
  1,2-di-(9Z-octadecenoyl)-sn-glycerol + ATP = 1,2-di-(9Z-octadecenoyl)-sn-glycero-3-phosphate + ADP + H(+) [RHEA:40327]
  1-octadecanoyl-2-(5Z,8Z,11Z,14Z-eicosatetraenoyl)-sn-glycerol + ATP = 1-octadecanoyl-2-(5Z,8Z,11Z,14Z-eicosatetraenoyl)-sn-glycero-3-phosphate + ADP + H(+) [RHEA:40323]
  1,2-didecanoyl-sn-glycerol + ATP = 1,2-didecanoyl-sn-glycero-3-phosphate + ADP + H(+) [RHEA:43428]
  a 1-O-alkyl-sn-glycerol + ATP = a 1-O-alkyl-sn-glycero-3-phosphate + ADP + H(+) [RHEA:16937]
  1-O-alkyl-2-acyl-sn-glycerol + ATP = 1-O-alkyl-2-acyl-sn-glycero-3-phosphate + ADP + H(+) [RHEA:44072]
  1-O-hexadecyl-2-acetyl-sn-glycerol + ATP = 1-O-hexadecyl-2-acetyl-sn-glycero-3-phosphate + ADP + H(+) [RHEA:41676]
  1-O-hexadecyl-sn-glycerol + ATP = 1-O-hexadecyl-sn-glycero-3-phosphate + ADP + H(+) [RHEA:41672]
  1-O-hexadecyl-2-(5Z,8Z,11Z,14Z-eicosatetraenoyl)-sn-glycerol + ATP = 1-O-hexadecyl-2-(5Z,8Z,11Z,14Z-eicosatetraenoyl)-sn-glycero-3-phosphate + ADP + H(+) [RHEA:40403]
  1-hexadecanoyl-2-(9Z-octadecenoyl)-sn-glycerol + ATP = 1-hexadecanoyl-2-(9Z-octadecenoyl)-sn-glycero-3-phosphate + ADP + H(+) [RHEA:43416]
  1-O-hexadecyl-2-(9Z-octadecenoyl)-sn-glycerol + ATP = 1-O-hexadecyl-2-(9Z-octadecenoyl)-sn-glycero-3-phosphate + ADP + H(+) [RHEA:40407]
  2-(9Z-octadecenoyl)-glycerol + ATP = 2-(9Z-octadecenoyl)-sn-glycero-3-phosphate + ADP + H(+) [RHEA:63328]
  1,2-dihexadecanoyl-sn-glycerol + ATP = 1,2-dihexadecanoyl-sn-glycero-3-phosphate + ADP + H(+) [RHEA:63324]
Member: diacylglycerol kinase (ATP) (EC 2.7.1.107); alkylglycerol kinase (EC 2.7.1.93). Genes: ENSELUG00000022558.3 (A0A6Q2ZNB1)
  a 1,2-diacyl-sn-glycerol + ATP = a 1,2-diacyl-sn-glycero-3-phosphate + ADP + H(+) [RHEA:10272]
  1,2-di-(9Z-octadecenoyl)-sn-glycerol + ATP = 1,2-di-(9Z-octadecenoyl)-sn-glycero-3-phosphate + ADP + H(+) [RHEA:40327]
  1-octadecanoyl-2-(5Z,8Z,11Z,14Z-eicosatetraenoyl)-sn-glycerol + ATP = 1-octadecanoyl-2-(5Z,8Z,11Z,14Z-eicosatetraenoyl)-sn-glycero-3-phosphate + ADP + H(+) [RHEA:40323]
  1,2-didecanoyl-sn-glycerol + ATP = 1,2-didecanoyl-sn-glycero-3-phosphate + ADP + H(+) [RHEA:43428]
  1-O-hexadecyl-sn-glycerol + ATP = 1-O-hexadecyl-sn-glycero-3-phosphate + ADP + H(+) [RHEA:41672]
  1-O-hexadecyl-2-acetyl-sn-glycerol + ATP = 1-O-hexadecyl-2-acetyl-sn-glycero-3-phosphate + ADP + H(+) [RHEA:41676]
  1-O-alkyl-2-acyl-sn-glycerol + ATP = 1-O-alkyl-2-acyl-sn-glycero-3-phosphate + ADP + H(+) [RHEA:44072]
  a 1-O-alkyl-sn-glycerol + ATP = a 1-O-alkyl-sn-glycero-3-phosphate + ADP + H(+) [RHEA:16937]
  1-O-hexadecyl-2-(9Z-octadecenoyl)-sn-glycerol + ATP = 1-O-hexadecyl-2-(9Z-octadecenoyl)-sn-glycero-3-phosphate + ADP + H(+) [RHEA:40407]
  1-O-hexadecyl-2-(5Z,8Z,11Z,14Z-eicosatetraenoyl)-sn-glycerol + ATP = 1-O-hexadecyl-2-(5Z,8Z,11Z,14Z-eicosatetraenoyl)-sn-glycero-3-phosphate + ADP + H(+) [RHEA:40403]
  1-hexadecanoyl-2-(9Z-octadecenoyl)-sn-glycerol + ATP = 1-hexadecanoyl-2-(9Z-octadecenoyl)-sn-glycero-3-phosphate + ADP + H(+) [RHEA:43416]
  1-eicosanoyl-2-(5Z,8Z,11Z,14Z)-eicosatetraenoyl-sn-glycerol + ATP = 1-eicosanoyl-2-(5Z,8Z,11Z,14Z)-eicosatetraenoyl-sn-glycero-3-phosphate + ADP + H(+) [RHEA:40331]
  1-hexadecanoyl-2-(5Z,8Z,11Z,14Z-eicosatetraenoyl)-sn-glycerol + ATP = 1-hexadecanoyl-2-(5Z,8Z,11Z,14Z-eicosatetraenoyl)-sn-glycero-3-phosphate + ADP + H(+) [RHEA:40335]
  1,2-di-(5Z,8Z,11Z,14Z)-eicosatetraenoyl-sn-glycerol + ATP = 1,2-di-(5Z,8Z,11Z,14Z)-eicosatetraenoyl-sn-glycero-3-phosphate + ADP + H(+) [RHEA:40351]
  1-(9Z-octadecenoyl)-2-hexadecanoyl-sn-glycerol + ATP = 1-(9Z)-octadecenoyl-2-hexadecanoyl-sn-glycero-3-phosphate + ADP + H(+) [RHEA:43420]
  1,2-ditetradecanoyl-sn-glycerol + ATP = 1,2-ditetradecanoyl-sn-glycero-3-phosphate + ADP + H(+) [RHEA:43444]
  1-octadecanoyl-2-(4Z,7Z,10Z,13Z,16Z,19Z-docosahexaenoyl)-sn-glycerol + ATP = 1-octadecanoyl-2-(4Z,7Z,10Z,13Z,16Z,19Z-docosahexaenoyl)-sn-glycero-3-phosphate + ADP + H(+) [RHEA:40359]
  1-octadecanoyl-2-(9Z-octadecenoyl)-sn-glycerol + ATP = 1-octadecanoyl-2-(9Z-octadecenoyl)-sn-glycero-3-phosphate + ADP + H(+) [RHEA:43424]
Member: diacylglycerol kinase (ATP) (EC 2.7.1.107); alkylglycerol kinase (EC 2.7.1.93). Genes: ENSELUG00000022558.3 (A0A6Q2X5X3)
  a 1,2-diacyl-sn-glycerol + ATP = a 1,2-diacyl-sn-glycero-3-phosphate + ADP + H(+) [RHEA:10272]
  1,2-di-(9Z-octadecenoyl)-sn-glycerol + ATP = 1,2-di-(9Z-octadecenoyl)-sn-glycero-3-phosphate + ADP + H(+) [RHEA:40327]
  1-octadecanoyl-2-(5Z,8Z,11Z,14Z-eicosatetraenoyl)-sn-glycerol + ATP = 1-octadecanoyl-2-(5Z,8Z,11Z,14Z-eicosatetraenoyl)-sn-glycero-3-phosphate + ADP + H(+) [RHEA:40323]
  1,2-didecanoyl-sn-glycerol + ATP = 1,2-didecanoyl-sn-glycero-3-phosphate + ADP + H(+) [RHEA:43428]
  1-O-hexadecyl-sn-glycerol + ATP = 1-O-hexadecyl-sn-glycero-3-phosphate + ADP + H(+) [RHEA:41672]
  1-O-alkyl-2-acyl-sn-glycerol + ATP = 1-O-alkyl-2-acyl-sn-glycero-3-phosphate + ADP + H(+) [RHEA:44072]
  1-O-hexadecyl-2-acetyl-sn-glycerol + ATP = 1-O-hexadecyl-2-acetyl-sn-glycero-3-phosphate + ADP + H(+) [RHEA:41676]
  a 1-O-alkyl-sn-glycerol + ATP = a 1-O-alkyl-sn-glycero-3-phosphate + ADP + H(+) [RHEA:16937]
  1-O-hexadecyl-2-(5Z,8Z,11Z,14Z-eicosatetraenoyl)-sn-glycerol + ATP = 1-O-hexadecyl-2-(5Z,8Z,11Z,14Z-eicosatetraenoyl)-sn-glycero-3-phosphate + ADP + H(+) [RHEA:40403]
  1-hexadecanoyl-2-(9Z-octadecenoyl)-sn-glycerol + ATP = 1-hexadecanoyl-2-(9Z-octadecenoyl)-sn-glycero-3-phosphate + ADP + H(+) [RHEA:43416]
  1-O-hexadecyl-2-(9Z-octadecenoyl)-sn-glycerol + ATP = 1-O-hexadecyl-2-(9Z-octadecenoyl)-sn-glycero-3-phosphate + ADP + H(+) [RHEA:40407]
  1-eicosanoyl-2-(5Z,8Z,11Z,14Z)-eicosatetraenoyl-sn-glycerol + ATP = 1-eicosanoyl-2-(5Z,8Z,11Z,14Z)-eicosatetraenoyl-sn-glycero-3-phosphate + ADP + H(+) [RHEA:40331]
  1-hexadecanoyl-2-(5Z,8Z,11Z,14Z-eicosatetraenoyl)-sn-glycerol + ATP = 1-hexadecanoyl-2-(5Z,8Z,11Z,14Z-eicosatetraenoyl)-sn-glycero-3-phosphate + ADP + H(+) [RHEA:40335]
  1,2-di-(5Z,8Z,11Z,14Z)-eicosatetraenoyl-sn-glycerol + ATP = 1,2-di-(5Z,8Z,11Z,14Z)-eicosatetraenoyl-sn-glycero-3-phosphate + ADP + H(+) [RHEA:40351]
  1-octadecanoyl-2-(9Z-octadecenoyl)-sn-glycerol + ATP = 1-octadecanoyl-2-(9Z-octadecenoyl)-sn-glycero-3-phosphate + ADP + H(+) [RHEA:43424]
  1-octadecanoyl-2-(4Z,7Z,10Z,13Z,16Z,19Z-docosahexaenoyl)-sn-glycerol + ATP = 1-octadecanoyl-2-(4Z,7Z,10Z,13Z,16Z,19Z-docosahexaenoyl)-sn-glycero-3-phosphate + ADP + H(+) [RHEA:40359]
  1,2-ditetradecanoyl-sn-glycerol + ATP = 1,2-ditetradecanoyl-sn-glycero-3-phosphate + ADP + H(+) [RHEA:43444]
  1-(9Z-octadecenoyl)-2-hexadecanoyl-sn-glycerol + ATP = 1-(9Z)-octadecenoyl-2-hexadecanoyl-sn-glycero-3-phosphate + ADP + H(+) [RHEA:43420]
Member: diacylglycerol kinase (ATP) (EC 2.7.1.107); alkylglycerol kinase (EC 2.7.1.93). Genes: ENSELUG00000003323.3 (A0A6Q2XBK0)
  a 1,2-diacyl-sn-glycerol + ATP = a 1,2-diacyl-sn-glycero-3-phosphate + ADP + H(+) [RHEA:10272]
  1,2-di-(9Z-octadecenoyl)-sn-glycerol + ATP = 1,2-di-(9Z-octadecenoyl)-sn-glycero-3-phosphate + ADP + H(+) [RHEA:40327]
  1-octadecanoyl-2-(5Z,8Z,11Z,14Z-eicosatetraenoyl)-sn-glycerol + ATP = 1-octadecanoyl-2-(5Z,8Z,11Z,14Z-eicosatetraenoyl)-sn-glycero-3-phosphate + ADP + H(+) [RHEA:40323]
  1,2-didecanoyl-sn-glycerol + ATP = 1,2-didecanoyl-sn-glycero-3-phosphate + ADP + H(+) [RHEA:43428]
  1-O-hexadecyl-2-acetyl-sn-glycerol + ATP = 1-O-hexadecyl-2-acetyl-sn-glycero-3-phosphate + ADP + H(+) [RHEA:41676]
  1-O-alkyl-2-acyl-sn-glycerol + ATP = 1-O-alkyl-2-acyl-sn-glycero-3-phosphate + ADP + H(+) [RHEA:44072]
  1-O-hexadecyl-sn-glycerol + ATP = 1-O-hexadecyl-sn-glycero-3-phosphate + ADP + H(+) [RHEA:41672]
  a 1-O-alkyl-sn-glycerol + ATP = a 1-O-alkyl-sn-glycero-3-phosphate + ADP + H(+) [RHEA:16937]
  1-O-hexadecyl-2-(9Z-octadecenoyl)-sn-glycerol + ATP = 1-O-hexadecyl-2-(9Z-octadecenoyl)-sn-glycero-3-phosphate + ADP + H(+) [RHEA:40407]
  1-O-hexadecyl-2-(5Z,8Z,11Z,14Z-eicosatetraenoyl)-sn-glycerol + ATP = 1-O-hexadecyl-2-(5Z,8Z,11Z,14Z-eicosatetraenoyl)-sn-glycero-3-phosphate + ADP + H(+) [RHEA:40403]
  1-hexadecanoyl-2-(9Z-octadecenoyl)-sn-glycerol + ATP = 1-hexadecanoyl-2-(9Z-octadecenoyl)-sn-glycero-3-phosphate + ADP + H(+) [RHEA:43416]
  2-(9Z-octadecenoyl)-glycerol + ATP = 2-(9Z-octadecenoyl)-sn-glycero-3-phosphate + ADP + H(+) [RHEA:63328]
  1,2-dihexadecanoyl-sn-glycerol + ATP = 1,2-dihexadecanoyl-sn-glycero-3-phosphate + ADP + H(+) [RHEA:63324]
Member: diacylglycerol kinase (ATP) (EC 2.7.1.107); alkylglycerol kinase (EC 2.7.1.93). Genes: ENSELUG00000024522.3 (A0A3P9APN2)
  a 1,2-diacyl-sn-glycerol + ATP = a 1,2-diacyl-sn-glycero-3-phosphate + ADP + H(+) [RHEA:10272]
  1,2-di-(9Z-octadecenoyl)-sn-glycerol + ATP = 1,2-di-(9Z-octadecenoyl)-sn-glycero-3-phosphate + ADP + H(+) [RHEA:40327]
  1-octadecanoyl-2-(5Z,8Z,11Z,14Z-eicosatetraenoyl)-sn-glycerol + ATP = 1-octadecanoyl-2-(5Z,8Z,11Z,14Z-eicosatetraenoyl)-sn-glycero-3-phosphate + ADP + H(+) [RHEA:40323]
  1,2-didecanoyl-sn-glycerol + ATP = 1,2-didecanoyl-sn-glycero-3-phosphate + ADP + H(+) [RHEA:43428]
  1-O-alkyl-2-acyl-sn-glycerol + ATP = 1-O-alkyl-2-acyl-sn-glycero-3-phosphate + ADP + H(+) [RHEA:44072]
  a 1-O-alkyl-sn-glycerol + ATP = a 1-O-alkyl-sn-glycero-3-phosphate + ADP + H(+) [RHEA:16937]
  1-O-hexadecyl-sn-glycerol + ATP = 1-O-hexadecyl-sn-glycero-3-phosphate + ADP + H(+) [RHEA:41672]
  1-O-hexadecyl-2-acetyl-sn-glycerol + ATP = 1-O-hexadecyl-2-acetyl-sn-glycero-3-phosphate + ADP + H(+) [RHEA:41676]
  1-O-hexadecyl-2-(5Z,8Z,11Z,14Z-eicosatetraenoyl)-sn-glycerol + ATP = 1-O-hexadecyl-2-(5Z,8Z,11Z,14Z-eicosatetraenoyl)-sn-glycero-3-phosphate + ADP + H(+) [RHEA:40403]
  1-hexadecanoyl-2-(9Z-octadecenoyl)-sn-glycerol + ATP = 1-hexadecanoyl-2-(9Z-octadecenoyl)-sn-glycero-3-phosphate + ADP + H(+) [RHEA:43416]
  1-O-hexadecyl-2-(9Z-octadecenoyl)-sn-glycerol + ATP = 1-O-hexadecyl-2-(9Z-octadecenoyl)-sn-glycero-3-phosphate + ADP + H(+) [RHEA:40407]
  1-hexadecanoyl-2-(5Z,8Z,11Z,14Z-eicosatetraenoyl)-sn-glycerol + ATP = 1-hexadecanoyl-2-(5Z,8Z,11Z,14Z-eicosatetraenoyl)-sn-glycero-3-phosphate + ADP + H(+) [RHEA:40335]
  1,2-di-(5Z,8Z,11Z,14Z)-eicosatetraenoyl-sn-glycerol + ATP = 1,2-di-(5Z,8Z,11Z,14Z)-eicosatetraenoyl-sn-glycero-3-phosphate + ADP + H(+) [RHEA:40351]
  1-eicosanoyl-2-(5Z,8Z,11Z,14Z)-eicosatetraenoyl-sn-glycerol + ATP = 1-eicosanoyl-2-(5Z,8Z,11Z,14Z)-eicosatetraenoyl-sn-glycero-3-phosphate + ADP + H(+) [RHEA:40331]
  1-octadecanoyl-2-(9Z-octadecenoyl)-sn-glycerol + ATP = 1-octadecanoyl-2-(9Z-octadecenoyl)-sn-glycero-3-phosphate + ADP + H(+) [RHEA:43424]
  1-(9Z-octadecenoyl)-2-hexadecanoyl-sn-glycerol + ATP = 1-(9Z)-octadecenoyl-2-hexadecanoyl-sn-glycero-3-phosphate + ADP + H(+) [RHEA:43420]
  1-octadecanoyl-2-(4Z,7Z,10Z,13Z,16Z,19Z-docosahexaenoyl)-sn-glycerol + ATP = 1-octadecanoyl-2-(4Z,7Z,10Z,13Z,16Z,19Z-docosahexaenoyl)-sn-glycero-3-phosphate + ADP + H(+) [RHEA:40359]
  1,2-ditetradecanoyl-sn-glycerol + ATP = 1,2-ditetradecanoyl-sn-glycero-3-phosphate + ADP + H(+) [RHEA:43444]
Member: diacylglycerol kinase (ATP) (EC 2.7.1.107). Genes: DGKE (A0A3P9A1B1)
  a 1,2-diacyl-sn-glycerol + ATP = a 1,2-diacyl-sn-glycero-3-phosphate + ADP + H(+) [RHEA:10272]
  1,2-di-(9Z-octadecenoyl)-sn-glycerol + ATP = 1,2-di-(9Z-octadecenoyl)-sn-glycero-3-phosphate + ADP + H(+) [RHEA:40327]
  1-octadecanoyl-2-(9Z,12Z)-octadecadienoyl-sn-glycerol + ATP = 1-octadecanoyl-2-(9Z,12Z-octadecadienoyl)-sn-glycero-3-phosphate + ADP + H(+) [RHEA:40339]
  1-eicosanoyl-2-(5Z,8Z,11Z,14Z)-eicosatetraenoyl-sn-glycerol + ATP = 1-eicosanoyl-2-(5Z,8Z,11Z,14Z)-eicosatetraenoyl-sn-glycero-3-phosphate + ADP + H(+) [RHEA:40331]
  1,2-di-(5Z,8Z,11Z,14Z)-eicosatetraenoyl-sn-glycerol + ATP = 1,2-di-(5Z,8Z,11Z,14Z)-eicosatetraenoyl-sn-glycero-3-phosphate + ADP + H(+) [RHEA:40351]
  1-hexadecanoyl-2-(5Z,8Z,11Z,14Z-eicosatetraenoyl)-sn-glycerol + ATP = 1-hexadecanoyl-2-(5Z,8Z,11Z,14Z-eicosatetraenoyl)-sn-glycero-3-phosphate + ADP + H(+) [RHEA:40335]
  1,2-di-(9Z,12Z-octadecadienoyl)-sn-glycerol + ATP = 1,2-di-(9Z,12Z-octadecadienoyl)-sn-glycero-3-phosphate + ADP + H(+) [RHEA:40355]
Member: diacylglycerol kinase (ATP) (EC 2.7.1.107). Genes: DGKE (A0A6Q2Z2B1)
  a 1,2-diacyl-sn-glycerol + ATP = a 1,2-diacyl-sn-glycero-3-phosphate + ADP + H(+) [RHEA:10272]
  1,2-di-(9Z-octadecenoyl)-sn-glycerol + ATP = 1,2-di-(9Z-octadecenoyl)-sn-glycero-3-phosphate + ADP + H(+) [RHEA:40327]
  1-octadecanoyl-2-(9Z,12Z)-octadecadienoyl-sn-glycerol + ATP = 1-octadecanoyl-2-(9Z,12Z-octadecadienoyl)-sn-glycero-3-phosphate + ADP + H(+) [RHEA:40339]
  1-hexadecanoyl-2-(5Z,8Z,11Z,14Z-eicosatetraenoyl)-sn-glycerol + ATP = 1-hexadecanoyl-2-(5Z,8Z,11Z,14Z-eicosatetraenoyl)-sn-glycero-3-phosphate + ADP + H(+) [RHEA:40335]
  1,2-di-(5Z,8Z,11Z,14Z)-eicosatetraenoyl-sn-glycerol + ATP = 1,2-di-(5Z,8Z,11Z,14Z)-eicosatetraenoyl-sn-glycero-3-phosphate + ADP + H(+) [RHEA:40351]
  1-eicosanoyl-2-(5Z,8Z,11Z,14Z)-eicosatetraenoyl-sn-glycerol + ATP = 1-eicosanoyl-2-(5Z,8Z,11Z,14Z)-eicosatetraenoyl-sn-glycero-3-phosphate + ADP + H(+) [RHEA:40331]
  1,2-di-(9Z,12Z-octadecadienoyl)-sn-glycerol + ATP = 1,2-di-(9Z,12Z-octadecadienoyl)-sn-glycero-3-phosphate + ADP + H(+) [RHEA:40355]
Member: diacylglycerol O-acyltransferase (EC 2.3.1.20); retinol O-fatty-acyltransferase (EC 2.3.1.76). Genes: ENSELUG00000022309.3 (A0A3P8Z3N3)
  an acyl-CoA + a 1,2-diacyl-sn-glycerol = a triacyl-sn-glycerol + CoA [RHEA:10868]
  1,3-di-(9Z-octadecenoyl)-glycerol + (9Z)-octadecenoyl-CoA = 1,2,3-tri-(9Z-octadecenoyl)-glycerol + CoA [RHEA:38435]
  hexadecan-1-ol + hexadecanoyl-CoA = hexadecyl hexadecanoate + CoA [RHEA:38167]
  1,2-di-(9Z-octadecenoyl)-sn-glycerol + hexadecanoyl-CoA = 1,2-di-(9Z)-octadecenoyl-3-hexadecanoyl-sn-glycerol + CoA [RHEA:38163]
  2-(9Z-octadecenoyl)-glycerol + (9Z)-octadecenoyl-CoA = 1,2-di-(9Z-octadecenoyl)-sn-glycerol + CoA [RHEA:37911]
  1-(9Z-octadecenoyl)-glycerol + (9Z)-octadecenoyl-CoA = 1,2-di-(9Z-octadecenoyl)-glycerol + CoA [RHEA:37915]
  all-trans-retinol + hexadecanoyl-CoA = all-trans-retinyl hexadecanoate + CoA [RHEA:38175]
  1,2-di-(9Z-octadecenoyl)-sn-glycerol + (9Z)-octadecenoyl-CoA = 1,2,3-tri-(9Z-octadecenoyl)-glycerol + CoA [RHEA:38219]
  1-octadecanoyl-2-(5Z,8Z,11Z,14Z-eicosatetraenoyl)-sn-glycerol + (9Z)-octadecenoyl-CoA = 1-octadecanoyl-2-(5Z,8Z,11Z,14Z)-eicosatetraenoyl-3-(9Z)-octadecenoyl-sn-glycerol + CoA [RHEA:38307]
  2,3-di-(9Z)-octadecenoyl-sn-glycerol + (9Z)-octadecenoyl-CoA = 1,2,3-tri-(9Z-octadecenoyl)-glycerol + CoA [RHEA:38439]
  1-O-(9Z-octadecenyl)-glycerol + (9Z)-octadecenoyl-CoA = 1-O-(9Z-octadecyl)-3-(9Z-octadecenoyl)-glycerol + CoA [RHEA:55340]
  13-cis-retinol + hexadecanoyl-CoA = 13-cis-retinyl hexadecanoate + CoA [RHEA:55296]
  hexadecane-1,2-diol + 2 hexadecanoyl-CoA = 1,2-O,O-dihexadecanoyl-1,2-hexadecanediol + 2 CoA [RHEA:38211]
  1,2-di-(9Z-octadecenoyl)-glycerol + (9Z)-octadecenoate + H(+) = 1,2,3-tri-(9Z-octadecenoyl)-glycerol + H2O [RHEA:38379]
  hexadecane-1,2-diol + hexadecanoyl-CoA = 2-hydroxyhexadecyl hexadecanoate + CoA [RHEA:38171]
  all-trans-retinol + an acyl-CoA = an all-trans-retinyl ester + CoA [RHEA:11488]
  1-O-(9Z-octadecyl)-3-(9Z-octadecenoyl)-glycerol + (9Z)-octadecenoyl-CoA = 1-O-(9Z-octadecenyl)-2,3-di-(9Z-octadecenoyl)glycerol + CoA [RHEA:55344]
  2-(9Z-octadecenoyl)-glycerol + hexadecanoyl-CoA = 1-hexadecanoyl-2-(9Z-octadecenoyl)-sn-glycerol + CoA [RHEA:38071]
Member: diacylglycerol O-acyltransferase (EC 2.3.1.20); retinol O-fatty-acyltransferase (EC 2.3.1.76). Genes: ENSELUG00000022309.3 (A0A6Q2Y3A6)
  2-(9Z-octadecenoyl)-glycerol + (9Z)-octadecenoyl-CoA = 1,2-di-(9Z-octadecenoyl)-sn-glycerol + CoA [RHEA:37911]
  1-(9Z-octadecenoyl)-glycerol + (9Z)-octadecenoyl-CoA = 1,2-di-(9Z-octadecenoyl)-glycerol + CoA [RHEA:37915]
  1,2-di-(9Z-octadecenoyl)-sn-glycerol + hexadecanoyl-CoA = 1,2-di-(9Z)-octadecenoyl-3-hexadecanoyl-sn-glycerol + CoA [RHEA:38163]
  an acyl-CoA + a 1,2-diacyl-sn-glycerol = a triacyl-sn-glycerol + CoA [RHEA:10868]
  all-trans-retinol + hexadecanoyl-CoA = all-trans-retinyl hexadecanoate + CoA [RHEA:38175]
  hexadecan-1-ol + hexadecanoyl-CoA = hexadecyl hexadecanoate + CoA [RHEA:38167]
  1,3-di-(9Z-octadecenoyl)-glycerol + (9Z)-octadecenoyl-CoA = 1,2,3-tri-(9Z-octadecenoyl)-glycerol + CoA [RHEA:38435]
  hexadecane-1,2-diol + hexadecanoyl-CoA = 2-hydroxyhexadecyl hexadecanoate + CoA [RHEA:38171]
  2,3-di-(9Z)-octadecenoyl-sn-glycerol + (9Z)-octadecenoyl-CoA = 1,2,3-tri-(9Z-octadecenoyl)-glycerol + CoA [RHEA:38439]
  1-O-(9Z-octadecenyl)-glycerol + (9Z)-octadecenoyl-CoA = 1-O-(9Z-octadecyl)-3-(9Z-octadecenoyl)-glycerol + CoA [RHEA:55340]
  13-cis-retinol + hexadecanoyl-CoA = 13-cis-retinyl hexadecanoate + CoA [RHEA:55296]
  1-O-(9Z-octadecyl)-3-(9Z-octadecenoyl)-glycerol + (9Z)-octadecenoyl-CoA = 1-O-(9Z-octadecenyl)-2,3-di-(9Z-octadecenoyl)glycerol + CoA [RHEA:55344]
  2-(9Z-octadecenoyl)-glycerol + hexadecanoyl-CoA = 1-hexadecanoyl-2-(9Z-octadecenoyl)-sn-glycerol + CoA [RHEA:38071]
  all-trans-retinol + an acyl-CoA = an all-trans-retinyl ester + CoA [RHEA:11488]
  1,2-di-(9Z-octadecenoyl)-glycerol + (9Z)-octadecenoate + H(+) = 1,2,3-tri-(9Z-octadecenoyl)-glycerol + H2O [RHEA:38379]
  hexadecane-1,2-diol + 2 hexadecanoyl-CoA = 1,2-O,O-dihexadecanoyl-1,2-hexadecanediol + 2 CoA [RHEA:38211]
  1-octadecanoyl-2-(5Z,8Z,11Z,14Z-eicosatetraenoyl)-sn-glycerol + (9Z)-octadecenoyl-CoA = 1-octadecanoyl-2-(5Z,8Z,11Z,14Z)-eicosatetraenoyl-3-(9Z)-octadecenoyl-sn-glycerol + CoA [RHEA:38307]
  1,2-di-(9Z-octadecenoyl)-sn-glycerol + (9Z)-octadecenoyl-CoA = 1,2,3-tri-(9Z-octadecenoyl)-glycerol + CoA [RHEA:38219]
Member: retinol O-fatty-acyltransferase (EC 2.3.1.76); diacylglycerol O-acyltransferase (EC 2.3.1.20). Genes: ENSELUG00000022309.3 (A0A6Q2XEC0)
  2-(9Z-octadecenoyl)-glycerol + hexadecanoyl-CoA = 1-hexadecanoyl-2-(9Z-octadecenoyl)-sn-glycerol + CoA [RHEA:38071]
  1-O-(9Z-octadecenyl)-glycerol + (9Z)-octadecenoyl-CoA = 1-O-(9Z-octadecyl)-3-(9Z-octadecenoyl)-glycerol + CoA [RHEA:55340]
  1-octadecanoyl-2-(5Z,8Z,11Z,14Z-eicosatetraenoyl)-sn-glycerol + (9Z)-octadecenoyl-CoA = 1-octadecanoyl-2-(5Z,8Z,11Z,14Z)-eicosatetraenoyl-3-(9Z)-octadecenoyl-sn-glycerol + CoA [RHEA:38307]
  1,2-di-(9Z-octadecenoyl)-sn-glycerol + (9Z)-octadecenoyl-CoA = 1,2,3-tri-(9Z-octadecenoyl)-glycerol + CoA [RHEA:38219]
  all-trans-retinol + an acyl-CoA = an all-trans-retinyl ester + CoA [RHEA:11488]
  1,2-di-(9Z-octadecenoyl)-glycerol + (9Z)-octadecenoate + H(+) = 1,2,3-tri-(9Z-octadecenoyl)-glycerol + H2O [RHEA:38379]
  13-cis-retinol + hexadecanoyl-CoA = 13-cis-retinyl hexadecanoate + CoA [RHEA:55296]
  hexadecan-1-ol + hexadecanoyl-CoA = hexadecyl hexadecanoate + CoA [RHEA:38167]
  1,2-di-(9Z-octadecenoyl)-sn-glycerol + hexadecanoyl-CoA = 1,2-di-(9Z)-octadecenoyl-3-hexadecanoyl-sn-glycerol + CoA [RHEA:38163]
  2,3-di-(9Z)-octadecenoyl-sn-glycerol + (9Z)-octadecenoyl-CoA = 1,2,3-tri-(9Z-octadecenoyl)-glycerol + CoA [RHEA:38439]
  2-(9Z-octadecenoyl)-glycerol + (9Z)-octadecenoyl-CoA = 1,2-di-(9Z-octadecenoyl)-sn-glycerol + CoA [RHEA:37911]
  1-(9Z-octadecenoyl)-glycerol + (9Z)-octadecenoyl-CoA = 1,2-di-(9Z-octadecenoyl)-glycerol + CoA [RHEA:37915]
  1,3-di-(9Z-octadecenoyl)-glycerol + (9Z)-octadecenoyl-CoA = 1,2,3-tri-(9Z-octadecenoyl)-glycerol + CoA [RHEA:38435]
  hexadecane-1,2-diol + 2 hexadecanoyl-CoA = 1,2-O,O-dihexadecanoyl-1,2-hexadecanediol + 2 CoA [RHEA:38211]
  1-O-(9Z-octadecyl)-3-(9Z-octadecenoyl)-glycerol + (9Z)-octadecenoyl-CoA = 1-O-(9Z-octadecenyl)-2,3-di-(9Z-octadecenoyl)glycerol + CoA [RHEA:55344]
  all-trans-retinol + hexadecanoyl-CoA = all-trans-retinyl hexadecanoate + CoA [RHEA:38175]
  hexadecane-1,2-diol + hexadecanoyl-CoA = 2-hydroxyhexadecyl hexadecanoate + CoA [RHEA:38171]
  an acyl-CoA + a 1,2-diacyl-sn-glycerol = a triacyl-sn-glycerol + CoA [RHEA:10868]
Member: retinol O-fatty-acyltransferase (EC 2.3.1.76); diacylglycerol O-acyltransferase (EC 2.3.1.20). Genes: ENSELUG00000022309.3 (A0A6Q2WYG8)
  all-trans-retinol + hexadecanoyl-CoA = all-trans-retinyl hexadecanoate + CoA [RHEA:38175]
  all-trans-retinol + an acyl-CoA = an all-trans-retinyl ester + CoA [RHEA:11488]
  1,3-di-(9Z-octadecenoyl)-glycerol + (9Z)-octadecenoyl-CoA = 1,2,3-tri-(9Z-octadecenoyl)-glycerol + CoA [RHEA:38435]
  hexadecan-1-ol + hexadecanoyl-CoA = hexadecyl hexadecanoate + CoA [RHEA:38167]
  2-(9Z-octadecenoyl)-glycerol + (9Z)-octadecenoyl-CoA = 1,2-di-(9Z-octadecenoyl)-sn-glycerol + CoA [RHEA:37911]
  1-(9Z-octadecenoyl)-glycerol + (9Z)-octadecenoyl-CoA = 1,2-di-(9Z-octadecenoyl)-glycerol + CoA [RHEA:37915]
  1-O-(9Z-octadecyl)-3-(9Z-octadecenoyl)-glycerol + (9Z)-octadecenoyl-CoA = 1-O-(9Z-octadecenyl)-2,3-di-(9Z-octadecenoyl)glycerol + CoA [RHEA:55344]
  2,3-di-(9Z)-octadecenoyl-sn-glycerol + (9Z)-octadecenoyl-CoA = 1,2,3-tri-(9Z-octadecenoyl)-glycerol + CoA [RHEA:38439]
  1-octadecanoyl-2-(5Z,8Z,11Z,14Z-eicosatetraenoyl)-sn-glycerol + (9Z)-octadecenoyl-CoA = 1-octadecanoyl-2-(5Z,8Z,11Z,14Z)-eicosatetraenoyl-3-(9Z)-octadecenoyl-sn-glycerol + CoA [RHEA:38307]
  an acyl-CoA + a 1,2-diacyl-sn-glycerol = a triacyl-sn-glycerol + CoA [RHEA:10868]
  hexadecane-1,2-diol + 2 hexadecanoyl-CoA = 1,2-O,O-dihexadecanoyl-1,2-hexadecanediol + 2 CoA [RHEA:38211]
  13-cis-retinol + hexadecanoyl-CoA = 13-cis-retinyl hexadecanoate + CoA [RHEA:55296]
  hexadecane-1,2-diol + hexadecanoyl-CoA = 2-hydroxyhexadecyl hexadecanoate + CoA [RHEA:38171]
  1,2-di-(9Z-octadecenoyl)-sn-glycerol + (9Z)-octadecenoyl-CoA = 1,2,3-tri-(9Z-octadecenoyl)-glycerol + CoA [RHEA:38219]
  1,2-di-(9Z-octadecenoyl)-glycerol + (9Z)-octadecenoate + H(+) = 1,2,3-tri-(9Z-octadecenoyl)-glycerol + H2O [RHEA:38379]
  1-O-(9Z-octadecenyl)-glycerol + (9Z)-octadecenoyl-CoA = 1-O-(9Z-octadecyl)-3-(9Z-octadecenoyl)-glycerol + CoA [RHEA:55340]
  1,2-di-(9Z-octadecenoyl)-sn-glycerol + hexadecanoyl-CoA = 1,2-di-(9Z)-octadecenoyl-3-hexadecanoyl-sn-glycerol + CoA [RHEA:38163]
  2-(9Z-octadecenoyl)-glycerol + hexadecanoyl-CoA = 1-hexadecanoyl-2-(9Z-octadecenoyl)-sn-glycerol + CoA [RHEA:38071]
Member: retinol O-fatty-acyltransferase (EC 2.3.1.76); diacylglycerol O-acyltransferase (EC 2.3.1.20). Genes: ENSELUG00000022309.3 (A0A6Q2XGD0)
  hexadecane-1,2-diol + 2 hexadecanoyl-CoA = 1,2-O,O-dihexadecanoyl-1,2-hexadecanediol + 2 CoA [RHEA:38211]
  all-trans-retinol + an acyl-CoA = an all-trans-retinyl ester + CoA [RHEA:11488]
  2-(9Z-octadecenoyl)-glycerol + hexadecanoyl-CoA = 1-hexadecanoyl-2-(9Z-octadecenoyl)-sn-glycerol + CoA [RHEA:38071]
  hexadecan-1-ol + hexadecanoyl-CoA = hexadecyl hexadecanoate + CoA [RHEA:38167]
  13-cis-retinol + hexadecanoyl-CoA = 13-cis-retinyl hexadecanoate + CoA [RHEA:55296]
  1,2-di-(9Z-octadecenoyl)-glycerol + (9Z)-octadecenoate + H(+) = 1,2,3-tri-(9Z-octadecenoyl)-glycerol + H2O [RHEA:38379]
  hexadecane-1,2-diol + hexadecanoyl-CoA = 2-hydroxyhexadecyl hexadecanoate + CoA [RHEA:38171]
  1-O-(9Z-octadecenyl)-glycerol + (9Z)-octadecenoyl-CoA = 1-O-(9Z-octadecyl)-3-(9Z-octadecenoyl)-glycerol + CoA [RHEA:55340]
  1-octadecanoyl-2-(5Z,8Z,11Z,14Z-eicosatetraenoyl)-sn-glycerol + (9Z)-octadecenoyl-CoA = 1-octadecanoyl-2-(5Z,8Z,11Z,14Z)-eicosatetraenoyl-3-(9Z)-octadecenoyl-sn-glycerol + CoA [RHEA:38307]
  1,2-di-(9Z-octadecenoyl)-sn-glycerol + (9Z)-octadecenoyl-CoA = 1,2,3-tri-(9Z-octadecenoyl)-glycerol + CoA [RHEA:38219]
  1,2-di-(9Z-octadecenoyl)-sn-glycerol + hexadecanoyl-CoA = 1,2-di-(9Z)-octadecenoyl-3-hexadecanoyl-sn-glycerol + CoA [RHEA:38163]
  an acyl-CoA + a 1,2-diacyl-sn-glycerol = a triacyl-sn-glycerol + CoA [RHEA:10868]
  all-trans-retinol + hexadecanoyl-CoA = all-trans-retinyl hexadecanoate + CoA [RHEA:38175]
  1-O-(9Z-octadecyl)-3-(9Z-octadecenoyl)-glycerol + (9Z)-octadecenoyl-CoA = 1-O-(9Z-octadecenyl)-2,3-di-(9Z-octadecenoyl)glycerol + CoA [RHEA:55344]
  2,3-di-(9Z)-octadecenoyl-sn-glycerol + (9Z)-octadecenoyl-CoA = 1,2,3-tri-(9Z-octadecenoyl)-glycerol + CoA [RHEA:38439]
  1,3-di-(9Z-octadecenoyl)-glycerol + (9Z)-octadecenoyl-CoA = 1,2,3-tri-(9Z-octadecenoyl)-glycerol + CoA [RHEA:38435]
  2-(9Z-octadecenoyl)-glycerol + (9Z)-octadecenoyl-CoA = 1,2-di-(9Z-octadecenoyl)-sn-glycerol + CoA [RHEA:37911]
  1-(9Z-octadecenoyl)-glycerol + (9Z)-octadecenoyl-CoA = 1,2-di-(9Z-octadecenoyl)-glycerol + CoA [RHEA:37915]
Member: diacylglycerol O-acyltransferase (EC 2.3.1.20); retinol O-fatty-acyltransferase (EC 2.3.1.76). Genes: ENSELUG00000005370.3 (A0A6Q2XZE6)
  hexadecane-1,2-diol + 2 hexadecanoyl-CoA = 1,2-O,O-dihexadecanoyl-1,2-hexadecanediol + 2 CoA [RHEA:38211]
  1,2-di-(9Z-octadecenoyl)-sn-glycerol + (9Z)-octadecenoyl-CoA = 1,2,3-tri-(9Z-octadecenoyl)-glycerol + CoA [RHEA:38219]
  an acyl-CoA + a 1,2-diacyl-sn-glycerol = a triacyl-sn-glycerol + CoA [RHEA:10868]
  1-octadecanoyl-2-(5Z,8Z,11Z,14Z-eicosatetraenoyl)-sn-glycerol + (9Z)-octadecenoyl-CoA = 1-octadecanoyl-2-(5Z,8Z,11Z,14Z)-eicosatetraenoyl-3-(9Z)-octadecenoyl-sn-glycerol + CoA [RHEA:38307]
  13-cis-retinol + hexadecanoyl-CoA = 13-cis-retinyl hexadecanoate + CoA [RHEA:55296]
  1,2-di-(9Z-octadecenoyl)-glycerol + (9Z)-octadecenoate + H(+) = 1,2,3-tri-(9Z-octadecenoyl)-glycerol + H2O [RHEA:38379]
  2,3-di-(9Z)-octadecenoyl-sn-glycerol + (9Z)-octadecenoyl-CoA = 1,2,3-tri-(9Z-octadecenoyl)-glycerol + CoA [RHEA:38439]
  all-trans-retinol + an acyl-CoA = an all-trans-retinyl ester + CoA [RHEA:11488]
  1,3-di-(9Z-octadecenoyl)-glycerol + (9Z)-octadecenoyl-CoA = 1,2,3-tri-(9Z-octadecenoyl)-glycerol + CoA [RHEA:38435]
  hexadecan-1-ol + hexadecanoyl-CoA = hexadecyl hexadecanoate + CoA [RHEA:38167]
  hexadecane-1,2-diol + hexadecanoyl-CoA = 2-hydroxyhexadecyl hexadecanoate + CoA [RHEA:38171]
  all-trans-retinol + hexadecanoyl-CoA = all-trans-retinyl hexadecanoate + CoA [RHEA:38175]
  1-O-(9Z-octadecyl)-3-(9Z-octadecenoyl)-glycerol + (9Z)-octadecenoyl-CoA = 1-O-(9Z-octadecenyl)-2,3-di-(9Z-octadecenoyl)glycerol + CoA [RHEA:55344]
  1,2-di-(9Z-octadecenoyl)-sn-glycerol + hexadecanoyl-CoA = 1,2-di-(9Z)-octadecenoyl-3-hexadecanoyl-sn-glycerol + CoA [RHEA:38163]
  2-(9Z-octadecenoyl)-glycerol + hexadecanoyl-CoA = 1-hexadecanoyl-2-(9Z-octadecenoyl)-sn-glycerol + CoA [RHEA:38071]
  1-O-(9Z-octadecenyl)-glycerol + (9Z)-octadecenoyl-CoA = 1-O-(9Z-octadecyl)-3-(9Z-octadecenoyl)-glycerol + CoA [RHEA:55340]
  2-(9Z-octadecenoyl)-glycerol + (9Z)-octadecenoyl-CoA = 1,2-di-(9Z-octadecenoyl)-sn-glycerol + CoA [RHEA:37911]
  1-(9Z-octadecenoyl)-glycerol + (9Z)-octadecenoyl-CoA = 1,2-di-(9Z-octadecenoyl)-glycerol + CoA [RHEA:37915]
